L-phenylalanine degradation in Mesocricetus auratus

Class: Amino-acid degradation. Proteins placed by automatic annotation (unreviewed entries).

Sub-pathway: acetoacetate and fumarate from L-phenylalanine
Step 1 of 6: phenylalanine 4-monooxygenase (EC 1.14.16.1). Genes: Pah (A0A1U7QKI4)
  (6R)-L-erythro-5,6,7,8-tetrahydrobiopterin + L-phenylalanine + O2 = (4aS,6R)-4a-hydroxy-L-erythro-5,6,7,8-tetrahydrobiopterin + L-tyrosine [RHEA:20273]
Step 4 of 6: homogentisate 1,2-dioxygenase (EC 1.13.11.5). Genes: Hgd (A0A1U7QRL4)
  homogentisate + O2 = 4-maleylacetoacetate + H(+) [RHEA:15449]
Step 5 of 6: maleylacetoacetate isomerase (EC 5.2.1.2). Genes: Gstz1 (A0A1U8D2J6)
  4-maleylacetoacetate = 4-fumarylacetoacetate [RHEA:14817]
Step 5 of 6: maleylacetoacetate isomerase (EC 5.2.1.2); glutathione transferase (EC 2.5.1.18). Genes: Gstz1 (A0A1U8CS79)
  4-maleylacetoacetate = 4-fumarylacetoacetate [RHEA:14817]
  RX + glutathione = an S-substituted glutathione + a halide anion + H(+) [RHEA:16437]
Step 6 of 6: fumarylacetoacetase (EC 3.7.1.2). Genes: Fah (A0A1U7QRV5)
  4-fumarylacetoacetate + H2O = acetoacetate + fumarate + H(+) [RHEA:10244]

Not placed at a step:
Other members. Genes: E2GMV0
